A KEGG organism pathway
Organism: Luteimonas granuli (Prokaryotes > Bacteria > other Gammaproteobacteria > Luteimonas)
Derived from the reference map by orthology, which does not show that the pathway is active here.
Only part of this genome's gene assignments is listed here.

[Reaction sequence 1 (genes listed for only part of it)]
1) 3-Phospho-D-glycerate => 3-Phosphonooxypyruvate. 3-Phospho-D-glycerate + NAD+ <=> 3-Phosphonooxypyruvate + NADH + H+ (R01513, EC 1.1.1.95). Catalysed by D-3-phosphoglycerate dehydrogenase / 2-oxoglutarate reductase: serA (FPZ22_12025).
2) 3-Phosphonooxypyruvate => O-Phospho-L-serine. O-Phospho-L-serine + 2-Oxoglutarate <=> 3-Phosphonooxypyruvate + L-Glutamate (R04173, EC 2.6.1.52). Catalysed by phosphoserine aminotransferase: serC (FPZ22_01435).
3) O-Phospho-L-serine => L-Serine. Reaction R00582.

[Further reactions]
  Acetyl phosphate <=> Acetyl-CoA. Acetyl-CoA + Orthophosphate <=> CoA + Acetyl phosphate (R00230, EC 2.3.1.8). Catalysed by phosphate acetyltransferase: FPZ22_05660.
  Acetate <=> Acetyl-CoA. ATP + Acetate + CoA <=> AMP + Diphosphate + Acetyl-CoA (R00235, EC 6.2.1.1). Catalysed by acetyl-CoA synthetase: acs (FPZ22_07965).
  Glycerone phosphate <=> D-Fructose 1,6-bisphosphate. D-Fructose 1,6-bisphosphate <=> Glycerone phosphate + D-Glyceraldehyde 3-phosphate (R01068, EC 4.1.2.13). Catalysed by fructose-bisphosphate aldolase, class I: FPZ22_04885.
  D-Fructose 1,6-bisphosphate => D-Fructose 6-phosphate. D-Fructose 1,6-bisphosphate + H2O <=> D-Fructose 6-phosphate + Orthophosphate (R00762, EC 3.1.3.11). Catalysed by fructose-1,6-bisphosphatase I: FPZ22_07370.
  Formate => CO2. Formate + NAD+ <=> H+ + CO2 + NADH (R00519, EC 1.17.1.9). Catalysed by formate dehydrogenase major subunit: fdnG (FPZ22_12535); formate dehydrogenase iron-sulfur subunit: fdxH (FPZ22_12530).
  Pyruvate => Phosphoenolpyruvate. ATP + Pyruvate + H2O <=> AMP + Phosphoenolpyruvate + Orthophosphate (R00199, EC 2.7.9.2). Catalysed by pyruvate, water dikinase: ppsA (FPZ22_01125).
  S-Formylglutathione => Formate. S-Formylglutathione + H2O <=> Formate + Glutathione (R00527, EC 3.1.2.12). Catalysed by S-formylglutathione hydrolase: fghA (FPZ22_06225).
  Trimethylamine => Trimethylamine N-oxide. Trimethylamine + NADPH + H+ + Oxygen <=> Trimethylamine N-oxide + NADP+ + H2O (R05623, EC 1.14.13.148). Catalysed by trimethylamine monooxygenase: FPZ22_13350.

This pathway is Methane metabolism - Luteimonas granuli.
KEGG pathway lug00680
Class: Metabolism > Energy metabolism
